Pathway: Bacterial secretion system - Enterobacter bugandensis
KEGG pathway ebg03070
Organism: Enterobacter bugandensis (Prokaryotes > Bacteria > Enterobacteria > Enterobacter)
Derived from the reference map by orthology, which does not show that the pathway is active here.
Class: Environmental Information Processing > Membrane transport

Gram-negative bacteria secrete a wide range of proteins whose functions include biogenesis of organelles, such as pilli and flagella, nutrient acquisition, virulence, and efflux of drugs and other toxins. Six distinct secretion systems have been shown to mediate protein export through the inner and outer membranes of Gram-negative bacteria. These pathways are highly conserved throughout the Gram-negative bacterial species. In Gram-positive bacteria, secreted proteins are commonly translocated across the single membrane by the Sec pathway or the two-arginine (Tat) pathway.

[Genes]
* tolC (FAI37_10135): outer membrane channel protein TolC [K12340]
* gspD (FAI37_22235): type II secretion system protein GspD [K02453]
* FAI37_02185: bacterial type II and III secretion system family protein [K02453]
* gspC (FAI37_22240): type II secretion system protein GspC [K02452]
* gspF (FAI37_22225): type II secretion system protein GspF [K02455]
* FAI37_02155: type II secretion system F family protein [K02455]
* gspG (FAI37_22220): type II secretion system protein GspG [K02456]
* gspG (FAI37_02145): type II secretion system protein GspG [K02456]
* FAI37_02190: type II secretion system protein [K02456]
* FAI37_02195: prepilin-type N-terminal cleavage/methylation domain-containing protein [K02456]
* gspH (FAI37_22215): type II secretion system protein GspH [K02457]
* gspI (FAI37_22210): type II secretion system protein GspI [K02458]
* gspJ (FAI37_22205): type II secretion system protein GspJ [K02459]
* FAI37_22200: general secretion pathway protein GspK [K02460]
* FAI37_22195: type II secretion system protein GspL [K02461]
* gspE (FAI37_22230): type II secretion system protein GspE [K02454; EC 7.4.2.8]
* FAI37_02160: type II/IV secretion system protein [K02454; EC 7.4.2.8]
* FAI37_22185: prepilin peptidase [K02464; EC 3.4.23.43, 2.1.1.-]
* secD (FAI37_01705): protein translocase subunit SecD [K03072]
* secF (FAI37_01700): protein translocase subunit SecF [K03074]
* secE (FAI37_05565): preprotein translocase subunit SecE [K03073]
* secG (FAI37_09425): preprotein translocase subunit SecG [K03075]
* secY (FAI37_08775): preprotein translocase subunit SecY [K03076]
* yajC (FAI37_01710): preprotein translocase subunit YajC [K03210]
* yidC (FAI37_06675): membrane protein insertase YidC [K03217]
* secA (FAI37_02935): preprotein translocase subunit SecA [K03070; EC 7.4.2.8]
* secM (FAI37_02940): secA regulator SecM [K13301]
* ftsY (FAI37_05235): signal recognition particle-docking protein FtsY [K03110]
* secB (FAI37_05975): protein-export chaperone SecB [K03071]
* FAI37_12145: signal recognition particle protein [K03106; EC 3.6.5.4]
* tatA (FAI37_07800): Sec-independent protein translocase subunit TatA [K03116]
* tatB (FAI37_07805): Sec-independent protein translocase subunit TatB [K03117]
* tatC (FAI37_07810): Sec-independent protein translocase subunit TatC [K03118]
* tatE (FAI37_00515): twin-arginine translocase subunit TatE [K03425]
* vgrG (FAI37_13210): type VI secretion system tip protein VgrG [K11904]
* vgrG (FAI37_13225): type VI secretion system tip protein VgrG [K11904]
* vgrG (FAI37_13245): type VI secretion system tip protein VgrG [K11904]
* tssI (FAI37_16180): type VI secretion system tip protein VgrG [K11904]
* FAI37_16220: type VI secretion system tip protein VgrG [K11904]
* FAI37_17780: Hcp family type VI secretion system effector [K11903]
* FAI37_00945: Hcp family type VI secretion system effector [K11903]
* FAI37_13200: Hcp family type VI secretion system effector [K11903]
* FAI37_16115: type VI secretion system tube protein Hcp [K11903]
* tssJ (FAI37_13320): type VI secretion system lipoprotein TssJ [K11906]
* tssJ (FAI37_16075): type VI secretion system lipoprotein TssJ [K11906]
* FAI37_13290: type VI secretion protein VasK [K11891]
* tssM (FAI37_16090): type VI secretion system membrane subunit TssM [K11891]
* FAI37_13190: DotU family type IV/VI secretion system protein [K11892]
* FAI37_16085: DotU family type VI secretion system protein [K11892]
* tssH (FAI37_13205): type VI secretion system ATPase TssH [K11907]
* tssH (FAI37_16165): type VI secretion system ATPase TssH [K11907]

[Compounds on the reference map, across all species]
ATP
